IMP biosynthesis via de novo pathway in Ligilactobacillus hayakitensis DSM 18933 = JCM 14209

Class: Purine metabolism. Proteins placed by automatic annotation (unreviewed entries).

Sub-pathway: 5-amino-1-(5-phospho-D-ribosyl)imidazole-4-carboxamide from 5-amino-1-(5-phospho-D-ribosyl)imidazole-4-carboxylate
Step 2 of 2: adenylosuccinate lyase (EC 4.3.2.2). Genes: FC40_GL000546 (A0A0R1WSD1)
  (2S)-2-[5-amino-1-(5-phospho-beta-D-ribosyl)imidazole-4-carboxamido]succinate = 5-amino-1-(5-phospho-beta-D-ribosyl)imidazole-4-carboxamide + fumarate [RHEA:23920]
  N(6)-(1,2-dicarboxyethyl)-AMP = fumarate + AMP [RHEA:16853]
